Protoporphyrin-IX biosynthesis in Mycobacterium angelicum

Class: Porphyrin-containing compound metabolism. Proteins placed by automatic annotation (unreviewed entries).

Sub-pathway: 5-aminolevulinate from L-glutamyl-tRNA(Glu)
Step 1 of 2: glutamyl-tRNA reductase (EC 1.2.1.70). Genes: hemA (BST12_10670, A0A1W9ZVP3)
  (S)-4-amino-5-oxopentanoate + tRNA(Glu) + NADP(+) = L-glutamyl-tRNA(Glu) + NADPH + H(+) [RHEA:12344]
Step 2 of 2: glutamate-1-semialdehyde 2,1-aminomutase (EC 5.4.3.8). Genes: hemL (BST12_10595, A0A1W9ZW16)
  (S)-4-amino-5-oxopentanoate = 5-aminolevulinate [RHEA:14265]

Sub-pathway: coproporphyrinogen-III from 5-aminolevulinate
Step 1 of 4: porphobilinogen synthase (EC 4.2.1.24). Genes: BST12_10655 (A0A1W9ZVU5), BST12_10455 (A0A1W9ZWT7)
  2 5-aminolevulinate = porphobilinogen + 2 H2O + H(+) [RHEA:24064]
Step 4 of 4: uroporphyrinogen decarboxylase (EC 4.1.1.37). Genes: hemE (BST12_14435, A0A1W9ZSM0)
  uroporphyrinogen III + 4 H(+) = coproporphyrinogen III + 4 CO2 [RHEA:19865]
